A KEGG organism pathway
Organism: Massilia endophytica (Prokaryotes > Bacteria > Betaproteobacteria > Massilia)
The steps and any description are KEGG's general ones. This genome's genes are matched to them by orthology.

## Genes
- LSQ66_11985: DUF4981 domain-containing protein [K01190; EC 3.2.1.23]
- LSQ66_12090: hypothetical protein [K01190; EC 3.2.1.23]
- LSQ66_13665: DUF4982 domain-containing protein [K01190; EC 3.2.1.23]
- LSQ66_09090: alpha-L-fucosidase [K01206; EC 3.2.1.51]
- LSQ66_09095: alpha-L-fucosidase [K01206; EC 3.2.1.51]
- LSQ66_10115: alpha-L-fucosidase [K01206; EC 3.2.1.51]

Name of this pathway: Other glycan degradation - Massilia endophytica
KEGG pathway meny00511
Class: Metabolism > Glycan biosynthesis and metabolism
